Organism: Citrobacter rodentium ICC168. Proteins placed by automatic annotation (unreviewed entries).

Sub-pathway: L-glutamate from L-proline
Step 2 of 2: L-glutamate gamma-semialdehyde dehydrogenase (EC 1.2.1.88); proline dehydrogenase (EC 1.5.5.2). Genes: putA (ROD_10681, D2TT30)
  L-glutamate 5-semialdehyde + NAD(+) + H2O = L-glutamate + NADH + 2 H(+) [RHEA:30235]
  L-proline + a quinone = (S)-1-pyrroline-5-carboxylate + a quinol + H(+) [RHEA:23784]

Pathway: L-proline degradation into L-glutamate (amino-acid degradation) in Citrobacter rodentium ICC168.
